Organism: Homo sapiens

Components:
1. H1-5 (Histone H1.5, UniProt P16401)
2. IFI16 (Gamma-interferon-inducible protein 16, UniProt Q16666)
3. SND1 (Staphylococcal nuclease domain-containing protein 1, UniProt Q7KZF4)
4. H2BC13 (Histone H2B type 1-L, UniProt Q99880)

hu.MAP: huMAP3_01213.1
Evidence: machine learning method evidence used in automatic assertion (ECO:0008004)

Complex: Predicted complex H1-5-H2BC13-IFI16-SND1
Complex Portal accession: CPX-24620